2-oxosuberate biosynthesis in Methanocaldococcus fervens AG86

Class: Organic acid metabolism. Proteins placed by automatic annotation (unreviewed entries).

Member: methanogen homoaconitase (EC 4.2.1.114). Genes: hacB (Mefer_0048, C7P5Q8)
  (2R)-homocitrate = (2R,3S)-homoisocitrate [RHEA:32303]
